Threonine biosynthesis in Crossiella CA-258035

Genome GCF_030064675.1 (Actinomycetota); 3 of 3 orthologous groups present.

- ThrB, Homoserine kinase (COG0083; EC 2.7.1.39): N8J89_RS35320 (WP_283666331.1, 305 aa)
- SrkA, Homoserine kinase (COG2334; EC 2.7.1.39): N8J89_RS00215 (WP_283662371.1, 303 aa), N8J89_RS11925 (WP_252485866.1, 335 aa), N8J89_RS19685 (WP_283665837.1, 310 aa), N8J89_RS21030 (WP_283658699.1, 308 aa), N8J89_RS25630 (WP_283659562.1, 346 aa), N8J89_RS27550 (WP_283659915.1, 317 aa), N8J89_RS30045 (WP_283660365.1, 315 aa), N8J89_RS34400 (WP_283666324.1, 318 aa), N8J89_RS36330 (WP_283661456.1, 265 aa)
- ThrC, Threonine synthase (COG0498; EC 4.2.3.1): N8J89_RS07250 (WP_283663568.1, 421 aa), N8J89_RS15025 (WP_283664960.1, 380 aa), N8J89_RS35375 (WP_283661285.1, 361 aa)
